L-phenylalanine biosynthesis in Dyella solisilvae

Class: Amino-acid biosynthesis. Proteins placed by automatic annotation (unreviewed entries).

Sub-pathway: phenylpyruvate from prephenate
Step 1 of 1: prephenate dehydratase (EC 4.2.1.51); chorismate mutase (EC 5.4.99.5). Genes: DVT68_16810 (A0A370K5W4)
  prephenate + H(+) = 3-phenylpyruvate + CO2 + H2O [RHEA:21648]
  chorismate = prephenate [RHEA:13897]
